A KEGG organism pathway
Organism: Streptococcus didelphis (Prokaryotes > Bacteria > Bacilli > Streptococcus)
Genes are placed on KEGG's reference pathway by orthology. The organism may not use every step.
Only part of this genome's gene assignments is listed here.

Reactions:
3-Dehydroquinate <=> 3-Dehydroshikimate. 3-Dehydroquinate <=> 3-Dehydroshikimate + H2O (R03084, EC 4.2.1.10). Catalysed by 3-dehydroquinate dehydratase I: aroD (N1495_05935).

The pathway described above: Phenylalanine, tyrosine and tryptophan biosynthesis - Streptococcus didelphis
KEGG pathway sdid00400
Class: Metabolism > Amino acid metabolism
